FMN biosynthesis in Jeotgalibacillus campisalis

Class: Cofactor biosynthesis. Proteins placed by automatic annotation (unreviewed entries).

Sub-pathway: FMN from riboflavin (ATP route)
Step 1 of 1: riboflavin kinase (EC 2.7.1.26); FAD synthase (EC 2.7.7.2). Genes: KR50_19290 (A0A0C2VFU5)
  riboflavin + ATP = FMN + ADP + H(+) [RHEA:14357]
  FMN + ATP + H(+) = FAD + diphosphate [RHEA:17237]
